Fatty acid activation in Bhargavaea cecembensis DSE10
Subsystem of EMBL GEMs Bhargavaea cecembensis DSE10, a genome-scale metabolic model of Bhargavaea cecembensis DSE10. It holds 3 reactions and 4 genes.
The model file names no subsystems; reactions are grouped by the subsystem or pathway that their identifiers have in BiGG, VMH, KEGG or MetaCyc, so a group may be only a fragment of its pathway.

reaction | equation | compartment | EC | gene rule | PMID
FACOAL160: Fatty acid  CoA ligase  hexadecanoate | ATP + CoA + Hexadecanoate (n-C16:0) → AMP + Palmitoyl-CoA (n-C16:0CoA) + Diphosphate | cytosol | 6.2.1.3 | WP_008296431.1 or WP_008297523.1 or WP_008300711.1 or WP_008301168.1 | -
FACOAL161: Fatty acid  CoA ligase  hexadecenoate | ATP + CoA + Hexadecenoate (n-C16:1) → AMP + Hexadecenoyl-CoA (n-C16:1CoA) + Diphosphate | cytosol | - | WP_008297523.1 or WP_008300711.1 or WP_008301168.1 | -
FACOAL181: Fatty acid  CoA ligase  octadecenoate | ATP + CoA + Octadecenoate (n-C18:1) → AMP + Octadecenoyl-CoA (n-C18:1CoA) + Diphosphate | cytosol | - | WP_008297523.1 or WP_008300711.1 or WP_008301168.1 | -